Fatty acid biosynthesis in Gordonia alkanivorans CGMCC 6845

Class: Lipid metabolism. Proteins placed by automatic annotation (unreviewed entries).

Member: beta-ketoacyl-[acyl-carrier-protein] synthase III (EC 2.3.1.180). Genes: fabH (V525_00330, W9DLU6)
  malonyl-[ACP] + acetyl-CoA + H(+) = 3-oxobutanoyl-[ACP] + CO2 + CoA [RHEA:12080]
Other members. Genes: acpP (V525_20005, W9DG04)
